# Propanoate metabolism - Caldibacillus thermoamylovorans
KEGG pathway bthv00640
Organism: Caldibacillus thermoamylovorans (Prokaryotes > Bacteria > Bacilli > Caldibacillus)
Derived from the reference map by orthology, which does not show that the pathway is active here.
Class: Metabolism > Carbohydrate metabolism

Propanoyl-CoA metabolism, propanoyl-CoA => succinyl-CoA (module M00741, partly present):
Step 1: Propanoyl-CoA => (S)-Methylmalonyl-CoA. ATP + Propanoyl-CoA + HCO3- <=> ADP + Orthophosphate + (S)-Methylmalonyl-CoA (R01859, EC 6.4.1.3). Catalysed by propionyl-CoA carboxylase beta subunit: CQJ30_11865.
Step 2: (S)-Methylmalonyl-CoA <=> (R)-Methylmalonyl-CoA. (R)-Methylmalonyl-CoA <=> (S)-Methylmalonyl-CoA (R02765, EC 5.1.99.1). Catalysed by methylmalonyl-CoA/ethylmalonyl-CoA epimerase: mce (CQJ30_11870).
Step 3: (R)-Methylmalonyl-CoA <=> Succinyl-CoA (R00833, EC 5.4.99.2). Catalysed by methylmalonyl-CoA mutase: CQJ30_11890, CQJ30_11895.

Further reactions:
Propanoyl-CoA <=> Propenoyl-CoA. Electron-transferring flavoprotein + Propanoyl-CoA <=> Reduced electron-transferring flavoprotein + Propenoyl-CoA (R04432, EC 1.3.8.1). Catalysed by butyryl-CoA dehydrogenase: CQJ30_18270.
Oxaloacetate + Propanoyl-CoA <=> 2-Methylcitrate. 2-Methylcitrate + CoA <=> Propanoyl-CoA + Oxaloacetate + H2O (R00931, EC 2.3.3.5). Catalysed by 2-methylcitrate synthase: CQJ30_13530.
Propanoyl-CoA <=> Propionyladenylate. Propionyladenylate + CoA <=> AMP + Propanoyl-CoA (R00926, EC 6.2.1.1). Catalysed by acetyl-CoA synthetase: CQJ30_13935, CQJ30_08840, CQJ30_04095.
Propionyladenylate <=> Propanoate. ATP + Propanoate <=> Diphosphate + Propionyladenylate (R01354, EC 6.2.1.1). Catalysed by acetyl-CoA synthetase: CQJ30_13935, CQJ30_08840, CQJ30_04095.
Propanoyl phosphate <=> Propanoyl-CoA. Propanoyl-CoA + Orthophosphate <=> Propanoyl phosphate + CoA (R00921, EC 2.3.1.8). Catalysed by phosphate acetyltransferase: pta (CQJ30_18375).
2-Oxobutanoate <=> Propanoyl-CoA. 2-Oxobutanoate + CoA <=> Propanoyl-CoA + Formate (R06987, EC 2.3.1.54). Catalysed by formate C-acetyltransferase: CQJ30_04285.
Thiamin diphosphate + 2-Oxobutanoate => 2-(alpha-Hydroxypropyl)thiamine diphosphate. 2-Oxobutanoate + Thiamin diphosphate <=> 2-(alpha-Hydroxypropyl)thiamine diphosphate + CO2 (R10996, EC 1.2.4.4). Catalysed by 2-oxoisovalerate dehydrogenase E1 component subunit alpha: CQJ30_11910; 2-oxoisovalerate dehydrogenase E1 component subunit beta: CQJ30_11905.
2-(alpha-Hydroxypropyl)thiamine diphosphate + Enzyme N6-(lipoyl)lysine <=> Enzyme N6-(S-propyldihydrolipoyl)lysine + Thiamin diphosphate (R10997, EC 1.2.4.4). Catalysed by 2-oxoisovalerate dehydrogenase E1 component subunit alpha: CQJ30_11910; 2-oxoisovalerate dehydrogenase E1 component subunit beta: CQJ30_11905.
Enzyme N6-(S-propyldihydrolipoyl)lysine => Enzyme N6-(dihydrolipoyl)lysine + Propanoyl-CoA. Propanoyl-CoA + Enzyme N6-(dihydrolipoyl)lysine <=> CoA + Enzyme N6-(S-propyldihydrolipoyl)lysine (R10998, EC 2.3.1.168). Catalysed by 2-oxoisovalerate dehydrogenase E2 component (dihydrolipoyl transacylase): CQJ30_11900.
Enzyme N6-(dihydrolipoyl)lysine => Enzyme N6-(lipoyl)lysine. Enzyme N6-(dihydrolipoyl)lysine + NAD+ <=> Enzyme N6-(lipoyl)lysine + NADH + H+ (R07618, EC 1.8.1.4). Catalysed by dihydrolipoyl dehydrogenase: lpdA (CQJ30_11915), lpdA (CQJ30_18995), lpdA (CQJ30_07560).
Propanoate <=> Propanoyl phosphate. ATP + Propanoate <=> ADP + Propanoyl phosphate (R01353, EC 2.7.2.1). Catalysed by acetate kinase: CQJ30_13685.
Propenoyl-CoA => Propanoyl-CoA. Propanoyl-CoA + NADP+ <=> Propenoyl-CoA + NADPH + H+ (R00919, EC 1.3.1.-). Catalysed by acrylyl-CoA reductase (NADPH): CQJ30_10330.
Acetyl-CoA => Malonyl-CoA. ATP + Acetyl-CoA + HCO3- <=> ADP + Orthophosphate + Malonyl-CoA (R00742, EC 6.4.1.2). Catalysed by acetyl-CoA carboxylase, biotin carboxylase subunit: accC (CQJ30_12035), CQJ30_18635; acetyl-CoA carboxylase carboxyl transferase subunit alpha: CQJ30_13555; acetyl-CoA carboxylase carboxyl transferase subunit beta: CQJ30_13560; acetyl-CoA carboxylase biotin carboxyl carrier protein: accB (CQJ30_12040), CQJ30_18630.
Succinate <=> Succinyl-CoA. ATP + Succinate + CoA <=> ADP + Orthophosphate + Succinyl-CoA (R00405, EC 6.2.1.5). Catalysed by succinyl-CoA synthetase alpha subunit: CQJ30_08185; succinyl-CoA synthetase beta subunit: CQJ30_08180.
2-Hydroxybutanoic acid <=> 2-Oxobutanoate. 2-Hydroxybutanoic acid + NAD+ <=> 2-Oxobutanoate + NADH + H+ (R01000, EC 1.1.1.27). Catalysed by L-lactate dehydrogenase: CQJ30_14875.
Glycerone phosphate => Methylglyoxal. Glycerone phosphate <=> Methylglyoxal + Orthophosphate (R01016, EC 4.2.3.3). Catalysed by methylglyoxal synthase: mgsA (CQJ30_11270).
Hydroxyacetone => Propane-1,2-diol. Propane-1,2-diol + NAD+ <=> Hydroxyacetone + NADH + H+ (R10717, EC 1.1.1.6). Catalysed by glycerol dehydrogenase: CQJ30_07020.
(S)-Lactaldehyde <=> Methylglyoxal. (S)-Lactaldehyde + NADP+ <=> Methylglyoxal + NADPH + H+ (R02260, EC 1.1.1.283). Catalysed by methylglyoxal/glyoxal reductase: CQJ30_06145.
(S)-Lactaldehyde <=> Methylglyoxal. (S)-Lactaldehyde + NAD+ <=> Methylglyoxal + NADH + H+ (R10715, EC 1.1.1.6). Catalysed by glycerol dehydrogenase: CQJ30_07020.
